A KEGG organism pathway
Organism: Acetomicrobium mobile (Prokaryotes > Bacteria > Synergistota > Acetomicrobium)
Derived from the reference map by orthology, which does not show that the pathway is active here.

Reaction sequence 1:
Step 1: D-Glucose 1-phosphate => dTDP-glucose. dTTP + D-Glucose 1-phosphate <=> Diphosphate + dTDP-glucose (R02328, EC 2.7.7.24). Catalysed by glucose-1-phosphate thymidylyltransferase: Anamo_1229.
Step 2: dTDP-glucose => dTDP-4-oxo-6-deoxy-D-glucose. dTDP-glucose <=> dTDP-4-oxo-6-deoxy-D-glucose + H2O (R06513, EC 4.2.1.46). Catalysed by dTDP-glucose 4,6-dehydratase: Anamo_1231.
Step 3: dTDP-4-oxo-6-deoxy-D-glucose <=> dTDP-4-dehydro-beta-L-rhamnose (R06514, EC 5.1.3.13). Catalysed by dTDP-4-dehydrorhamnose 3,5-epimerase: Anamo_1228.
Step 4: dTDP-4-dehydro-beta-L-rhamnose => dTDP-L-rhamnose. dTDP-L-rhamnose + NADP+ <=> dTDP-4-dehydro-beta-L-rhamnose + NADPH + H+ (R02777, EC 1.1.1.133). Catalysed by dTDP-4-dehydrorhamnose reductase: Anamo_1232.

Further reactions:
* D-Glucose => D-Glucose 6-phosphate. ATP + D-Glucose <=> ADP + D-Glucose 6-phosphate (R00299, EC 2.7.1.2). Catalysed by glucokinase: Anamo_0236.

The pathway described above: Streptomycin biosynthesis - Acetomicrobium mobile
KEGG pathway amo00521
Class: Metabolism > Biosynthesis of other secondary metabolites

Streptomycin is an aminocyclitol-aminoglycoside antibiotic produced by Streptomyces griseus. Streptomycin consists of aminocyclitol (streptidine), 6-deoxyhexose (streptose), and N-methyl-L-glucosamine moieties, which are formed by independent biosynthetic pathways. All of the moieties are derived from D-glucose. The streptidine moiety is synthesized via myo-inositol, which is then oxidized at C-1 and transaminated to give scyllo-inosamine. After phosphorylation, the compound is transamidinated by arginine. The same procedure is repeated at the C-3 position. The streptose moiety is made from D-glucose via a dTDP-glucose pathway. The exact biosynthetic route for the N-methyl-L-glucosamine moiety is unknown, though the biosynthetic gene cluster have been proposed.

Modules complete in this genome:
* dTDP-L-Rha biosynthesis, Glc-1P => dTDP-L-Rha (M00793)
